Arginine and proline metabolism in [Clostridium] glycyrrhizinilyticum (metagenomic species pangenome msp_0510)
Subsystem of Gut microbiome atlas model msp_0510, a genome-scale metabolic model of [Clostridium] glycyrrhizinilyticum (metagenomic species pangenome msp_0510). It holds 23 reactions.
The model file names no subsystems; reactions are grouped by the subsystem or pathway that their identifiers have in BiGG, VMH, KEGG or MetaCyc, so a group may be only a fragment of its pathway.

- L-Arginine + H+ → CO2 + Agmatine in the cytosol. L-Arginine carboxy-lyase (EC 4.1.1.19), no gene assigned.
- H2O + N-Acetylornithine → Acetate + Ornithine in the cytosol. N2-Acetyl-L-ornithine amidohydrolase (EC 3.5.1.14, 3.5.1.16), no gene assigned.
- Ornithine + H+ → CO2 + Putrescine in the cytosol. L-Ornithine carboxy-lyase (EC 4.1.1.17), no gene assigned.
- 2-Oxoglutarate + Putrescine ⇌ L-Glutamate + 4-Aminobutanal in the cytosol. putrescine:2-oxoglutarate aminotransferase (EC 2.6.1.29, 2.6.1.82), no gene assigned.
- ATP + L-Glutamate + H+ ⇌ ADP + L-Glutamyl 5-phosphate in the cytosol. ATP:L-glutamate 5-phosphotransferase (EC 2.7.2.11), no gene assigned.
- NADP + Phosphate + L-Glutamate5-semialdehyde ⇌ NADPH + L-Glutamyl 5-phosphate in the cytosol. L-Glutamate-5-semialdehyde:NADP+ 5-oxidoreductase (phosphorylationg) (EC 1.2.1.41), no gene assigned.
- Acetyl-CoA + L-Glutamate → CoA + H+ + N-Acetyl-L-glutamate in the cytosol. Acetyl-CoA:L-glutamate N-acetyltransferase (EC 2.3.1.1), no gene assigned.
- L-Glutamate + N-Acetylornithine ⇌ Ornithine + N-Acetyl-L-glutamate in the cytosol. N2-Acetyl-L-ornithine:L-glutamate N-acetyltransferase (EC 2.3.1.35), no gene assigned.
- Ornithine + Carbamoylphosphate → Phosphate + 2 H+ + Citrulline in the cytosol. Carbamoyl-phosphate:L-ornithine carbamoyltransferase (EC 2.1.3.3), no gene assigned.
- ATP + H+ + N-Acetyl-L-glutamate ⇌ ADP + n-acetylglutamyl-phosphate in the cytosol. ATP:N-acetyl-L-glutamate 5-phosphotransferase (EC 2.7.2.8), no gene assigned.
- NADP + Phosphate + 2-Acetamido-5-oxopentanoate ⇌ NADPH + n-acetylglutamyl-phosphate in the cytosol. N-Acetyl-L-glutamate-5-semialdehyde:NADP+ 5-oxidoreductase (EC 1.2.1.38), no gene assigned.
- 2-Oxoglutarate + N-Acetylornithine ⇌ L-Glutamate + 2-Acetamido-5-oxopentanoate in the cytosol. N2-Acetyl-L-ornithine:2-oxoglutarate aminotransferase (EC 2.6.1.11), no gene assigned.
- H2O + NADP + 4-Aminobutanal → NADPH + 2 H+ + GABA in the cytosol. 4-Aminobutyraldehyde:NAD+ oxidoreductase (EC 1.2.1.3), no gene assigned.
- ATP + L-Histidine + GABA → PPi + AMP + Homocarnosine in the cytosol. L-Histidine:4-aminobutanoate ligase (AMP-forming) (EC 6.3.2.11), no gene assigned.
- H2O + NAD + 4-Aminobutanal → NADH + 2 H+ + GABA in the cytosol. 4-aminobutanal:NAD+ 1-oxidoreductase (EC 1.2.1.19, 1.2.1.3), no gene assigned.
- H2O + 2 H+ + N-Carbamoylputrescine → CO2 + NH3 + Putrescine in the cytosol. N-Carbamoylputrescine amidohydrolase (EC 3.5.1.53), no gene assigned.
- NAD + L-Proline ⇌ NADH + H+ + 1-Pyrroline-5-carboxylate in the cytosol. L-Proline:NAD+ 5-oxidoreductase (EC 1.5.1.2), no gene assigned.
- NADP + L-Proline ⇌ NADPH + H+ + 1-Pyrroline-5-carboxylate in the cytosol. L-Proline:NADP+ 5-oxidoreductase (EC 1.5.1.2), no gene assigned.
- NAD + trans-4-Hydroxy-L-proline ⇌ NADH + H+ + 3-Hydroxy-L-1-pyrroline-5-carboxylate in the cytosol. trans-4-Hydroxy-L-proline:NAD+ 5-oxidoreductase (EC 1.5.1.2, 1.5.1.12), no gene assigned.
- NADP + trans-4-Hydroxy-L-proline ⇌ NADPH + H+ + 3-Hydroxy-L-1-pyrroline-5-carboxylate in the cytosol. trans-4-Hydroxy-L-proline:NADP+ 5-oxidoreductase (EC 1.5.1.2, 1.5.1.12), no gene assigned.
- H2O + NAD + N4-Acetylaminobutanal → NADH + 2 H+ + 4-Acetamidobutanoate in the cytosol. N4-Acetylaminobutanal:NAD+ oxidoreductase (EC 1.2.1.3), no gene assigned.
- Carbamoylphosphate + N-Acetylornithine → Phosphate + 2 H+ + N-Acetyl-L-citrulline in the cytosol. carbamoyl-phosphate:N2-acetyl-L-ornithine carbamoyltransferase (EC 2.1.3.9), no gene assigned.
- H2O + O2 + gamma-L-Glutamylputrescine → NH3 + H2O2 + gamma-glutamyl-gamma-butyraldehyde in the cytosol. rxn05124 (EC 1.4.3.-), no gene assigned.